AGORA2 Lactobacillus gastricus PS3: Squalene and cholesterol synthesis
Organism: Lactobacillus gastricus PS3
6 reactions and 8 genes.
Reactions are grouped by the subsystem they have in other AGORA2 strains.

1. Hydroxymethylglutaryl CoA reductase (ir), EC 1.1.1.88
   2 H+ + Hydroxymethylglutaryl-CoA + 2 NADH => CoA + (R)-mevalonate + 2 NAD+  (cytoplasm)
   Genes: g.24613.CDS.553

2. Mevalonate Kinase (ATP) Cytosol
   ATP + (R)-mevalonate => (R)-5-phosphonatomevalonate(3-) + ADP + H+  (cytoplasm)
   Genes: g.24613.CDS.1563 or g.24613.CDS.666 or g.24613.CDS.385

3. Phosphomevalonate Kinase, Cytosol
   (R)-5-phosphonatomevalonate(3-) + ATP => (R)-5-Diphosphomevalonate + ADP  (cytoplasm)
   Genes: g.24613.CDS.1140

4. Diphosphomevalonate Decarboxylase, Cytosol
   (R)-5-Diphosphomevalonate + ATP => ADP + CO2 + Isopentenyl diphosphate + phosphate  (cytoplasm)
   Genes: g.24613.CDS.1460

5. Isopentenyl-Diphosphate D-Isomerase, EC 5.3.3.2
   Isopentenyl diphosphate <=> Dimethylallyl diphosphate  (cytoplasm)
   Genes: g.24613.CDS.1309

6. Hydroxymethylglutaryl CoA synthase, EC 2.3.3.10
   CoA + H+ + Hydroxymethylglutaryl-CoA <=> Acetoacetyl-CoA + Acetyl-CoA + H2O  (cytoplasm)
   Genes: g.24613.CDS.1431

Genes: g.24613.CDS.1460, g.24613.CDS.553, g.24613.CDS.1431, g.24613.CDS.1309, g.24613.CDS.1563, g.24613.CDS.666, g.24613.CDS.385, g.24613.CDS.1140